Organism: Spirodela polyrhiza
Source: MapMan bin assignment (PLAZA 5.0)

Genes assigned to this bin (1):
- Spipo8G0025600

MapMan bin: Vesicle trafficking > Golgi-ER retrograde trafficking > protein cargo receptor activities > cargo receptor (ERV-B)
Identifier: 22.2.2.2
Parent bin: Vesicle trafficking > Golgi-ER retrograde trafficking > protein cargo receptor activities
